Organism: Physcomitrium patens
Source: MapMan bin assignment (PLAZA 5.0)

Genes assigned to this bin (1):
- LOC112274880 (uncharacterized LOC112274880)

MapMan bin: Cell cycle organisation > mitosis and meiosis > chromatin condensation > condensin I complex > component CAP-G
Identifier: 13.3.1.2.2
Parent bin: Cell cycle organisation > mitosis and meiosis > chromatin condensation > condensin I complex
